UDP-alpha-D-glucuronate biosynthesis in Compostibacillus humi

Class: Nucleotide-sugar biosynthesis. Proteins placed by automatic annotation (unreviewed entries).

Sub-pathway: UDP-alpha-D-glucuronate from UDP-alpha-D-glucose
Step 1 of 1: UDP-glucose 6-dehydrogenase (EC 1.1.1.22). Genes: GCM10010978_23490 (A0A8J2TQQ2)
  UDP-alpha-D-glucose + 2 NAD(+) + H2O = UDP-alpha-D-glucuronate + 2 NADH + 3 H(+) [RHEA:23596]
